Pyruvate fermentation in Flavobacterium laiguense

Class: Fermentation. Proteins placed by automatic annotation (unreviewed entries).

Sub-pathway: formate from pyruvate
Step 1 of 1: formate C-acetyltransferase (EC 2.3.1.54). Genes: pflB (DB891_16855, A0A2U1JKI8)
  formate + acetyl-CoA = pyruvate + CoA [RHEA:11844]
